Myo-inositol degradation into D-glucuronate in Acinonyx jubatus

Class: Polyol metabolism. Proteins placed by automatic annotation (unreviewed entries).

Sub-pathway: D-glucuronate from myo-inositol
Step 1 of 1: inositol oxygenase (EC 1.13.99.1). Genes: MIOX (A0A6J2A9G5)
  myo-inositol + O2 = D-glucuronate + H2O + H(+) [RHEA:23696]
